Pathway: Phenylalanine, tyrosine and tryptophan biosynthesis - Microbacter sp. GSS18
KEGG pathway mica00400
Organism: Microbacter sp. GSS18 (Prokaryotes > Bacteria > Bacteroidota > Microbacter)
Derived from the reference map by orthology, which does not show that the pathway is active here.
Class: Metabolism > Amino acid metabolism

[Shikimate pathway, phosphoenolpyruvate + erythrose-4P => chorismate (module M00022, partly present)]
(1) Phosphoenolpyruvate + D-Erythrose 4-phosphate => 2-Dehydro-3-deoxy-D-arabino-heptonate 7-phosphate. Phosphoenolpyruvate + D-Erythrose 4-phosphate + H2O <=> 2-Dehydro-3-deoxy-D-arabino-heptonate 7-phosphate + Orthophosphate (R01826, EC 2.5.1.54). Catalysed by 3-deoxy-7-phosphoheptulonate synthase: P0L94_06255.
(2) 2-Dehydro-3-deoxy-D-arabino-heptonate 7-phosphate => 3-Dehydroquinate. 2-Dehydro-3-deoxy-D-arabino-heptonate 7-phosphate <=> 3-Dehydroquinate + Orthophosphate (R03083, EC 4.2.3.4). Catalysed by 3-dehydroquinate synthase: aroB (P0L94_05160).
(3) 3-Dehydroquinate <=> 3-Dehydroshikimate. 3-Dehydroquinate <=> 3-Dehydroshikimate + H2O (R03084, EC 4.2.1.10). Catalysed by 3-dehydroquinate dehydratase II: P0L94_05165.
(4) 3-Dehydroshikimate <=> Shikimate. Reaction R02413. No gene is listed for this step.
(5) Shikimate => Shikimate 3-phosphate. ATP + Shikimate <=> ADP + Shikimate 3-phosphate (R02412, EC 2.7.1.71). Catalysed by shikimate kinase: P0L94_05155.
(6) Shikimate 3-phosphate <=> 5-O-(1-Carboxyvinyl)-3-phosphoshikimate. Phosphoenolpyruvate + Shikimate 3-phosphate <=> Orthophosphate + 5-O-(1-Carboxyvinyl)-3-phosphoshikimate (R03460, EC 2.5.1.19). Catalysed by 3-phosphoshikimate 1-carboxyvinyltransferase: aroA (P0L94_08670).
(7) 5-O-(1-Carboxyvinyl)-3-phosphoshikimate => Chorismate. 5-O-(1-Carboxyvinyl)-3-phosphoshikimate <=> Chorismate + Orthophosphate (R01714, EC 4.2.3.5). Catalysed by chorismate synthase: aroC (P0L94_05150).

[Tryptophan biosynthesis, chorismate => tryptophan (module M00023, partly present)]
(1) Chorismate => Anthranilate. Reaction R00985 or R00986. No gene is listed for this step.
(2) Anthranilate <=> N-(5-Phospho-D-ribosyl)anthranilate. N-(5-Phospho-D-ribosyl)anthranilate + Diphosphate <=> Anthranilate + 5-Phospho-alpha-D-ribose 1-diphosphate (R01073, EC 2.4.2.18). Catalysed by anthranilate phosphoribosyltransferase: trpD (P0L94_06040).
(3) N-(5-Phospho-D-ribosyl)anthranilate <=> 1-(2-Carboxyphenylamino)-1-deoxy-D-ribulose 5-phosphate (R03509, EC 5.3.1.24). Catalysed by phosphoribosyl isomerase A: priA (P0L94_06925).
(4) 1-(2-Carboxyphenylamino)-1-deoxy-D-ribulose 5-phosphate <=> Indoleglycerol phosphate. 1-(2-Carboxyphenylamino)-1-deoxy-D-ribulose 5-phosphate <=> Indoleglycerol phosphate + CO2 + H2O (R03508, EC 4.1.1.48). Catalysed by indole-3-glycerol phosphate synthase: trpC (P0L94_05295).
(5) Indoleglycerol phosphate <=> L-Tryptophan. L-Serine + Indoleglycerol phosphate <=> L-Tryptophan + D-Glyceraldehyde 3-phosphate + H2O (R02722, EC 4.2.1.20). Catalysed by tryptophan synthase alpha chain: trpA (P0L94_05305); tryptophan synthase beta chain: trpB (P0L94_05300).

[Phenylalanine biosynthesis, chorismate => phenylpyruvate => phenylalanine (module M00024, partly present)]
(1) Chorismate <=> Prephenate (R01715, EC 5.4.99.5). Catalysed by chorismate mutase: P0L94_14440.
(2) Prephenate => Phenylpyruvate. Prephenate <=> Phenylpyruvate + H2O + CO2 (R01373, EC 4.2.1.51). Catalysed by prephenate dehydratase: pheA (P0L94_11130).
(3) Phenylpyruvate <=> L-Phenylalanine. L-Phenylalanine + 2-Oxoglutarate <=> Phenylpyruvate + L-Glutamate (R00694, EC 2.6.1.1, 2.6.1.9). Catalysed by aspartate aminotransferase: P0L94_18490; histidinol-phosphate aminotransferase: P0L94_06940, P0L94_13745; aspartate aminotransferase: P0L94_15270.

[Tyrosine biosynthesis, chorismate => HPP => tyrosine (module M00025, partly present)]
(1) Chorismate <=> Prephenate. Reaction R01715 (P0L94_14440), as in step 1 of module M00024.
(2) Prephenate <=> 3-(4-Hydroxyphenyl)pyruvate. Prephenate + NAD+ <=> 3-(4-Hydroxyphenyl)pyruvate + CO2 + NADH + H+ (R01728, EC 1.3.1.12). Catalysed by prephenate dehydrogenase: P0L94_06615.
(3) 3-(4-Hydroxyphenyl)pyruvate <=> L-Tyrosine. L-Tyrosine + 2-Oxoglutarate <=> 3-(4-Hydroxyphenyl)pyruvate + L-Glutamate (R00734, EC 2.6.1.1, 2.6.1.9). Catalysed by aspartate aminotransferase: P0L94_18490; histidinol-phosphate aminotransferase: P0L94_06940, P0L94_13745; aspartate aminotransferase: P0L94_15270.

[Further reactions]
L-Arogenate => L-Phenylalanine. L-Arogenate <=> L-Phenylalanine + H2O + CO2 (R00691, EC 4.2.1.51). Catalysed by prephenate dehydratase: pheA.
3-Dehydroshikimate => 3,4-Dihydroxybenzoate. 3-Dehydroshikimate <=> 3,4-Dihydroxybenzoate + H2O (R01627, EC 4.2.1.118). Catalysed by 3-dehydroshikimate dehydratase: P0L94_18100.
Shikimate <=> 3-Dehydroshikimate. Shikimate + NAD+ <=> 3-Dehydroshikimate + NADH + H+ (R06847, EC 1.1.1.24). Catalysed by quinate/shikimate dehydrogenase (NAD+): P0L94_18115.
Indoleglycerol phosphate <=> Indole. Indoleglycerol phosphate <=> Indole + D-Glyceraldehyde 3-phosphate (R02340, EC 4.2.1.20). Catalysed by tryptophan synthase alpha chain: trpA; tryptophan synthase beta chain: trpB.
Indole => L-Tryptophan. L-Serine + Indole <=> L-Tryptophan + H2O (R00674, EC 4.2.1.20). Catalysed by tryptophan synthase alpha chain: trpA; tryptophan synthase beta chain: trpB.
Quinate <=> 3-Dehydroquinate. Quinate + NAD+ <=> 3-Dehydroquinate + NADH + H+ (R01872, EC 1.1.1.24). Catalysed by quinate/shikimate dehydrogenase (NAD+): P0L94_18115.
